Cysteine Metabolism in Knoellia subterranea KCTC 19937
Subsystem of EMBL GEMs Knoellia subterranea KCTC 19937, a genome-scale metabolic model of Knoellia subterranea KCTC 19937. It holds 12 reactions and 16 genes.
The model file names no subsystems; reactions are grouped by the subsystem or pathway that their identifiers have in BiGG, VMH, KEGG or MetaCyc, so a group may be only a fragment of its pathway.

1. Alanyl aminopeptidase (cys-gly) (AMPTASECG), EC 3.4.13.18
   Cys-Gly + H2O → L-Cysteine + Glycine  (cytosol)
   Genes: WP_035901946.1 or WP_035902405.1 or WP_035902837.1 or WP_052111732.1

2. Cysteine synthase  Thiosulfate (AHSERL4), EC 2.5.1.47, 2.5.1.49, 4.2.99.8
   O-Acetyl-L-serine + Reduced thioredoxin + Thiosulfate ⇌ Acetate + L-Cysteine + H+ + Sulfite + Oxidized thioredoxin  (cytosol)
   Genes: WP_035905432.1

3. Cysteine Desulfhydrase (CYSDS), EC 4.4.1.8
   L-Cysteine + H2O → Hydrogen sulfide + Ammonium + Pyruvate  (cytosol)
   Genes: WP_035902286.1

4. Cysteine synthase (CYSS), EC 2.5.1.65
   O-Acetyl-L-serine + Hydrogen sulfide → Acetate + L-Cysteine + H+  (cytosol)
   Genes: WP_035905432.1 or WP_084764357.1

5. Cysteine desulfurase (CYSDSF)
   L-Cysteine → L-Alanine + Sulfur  (cytosol)
   Genes: WP_035902837.1

6. Cysteine synthase (CYSS_2), EC 2.5.1.47, 2.5.1.65
   O-Acetyl-L-serine + Hydrogen sulfide → Acetate + L-Cysteine  (cytosol)
   Genes: WP_035905432.1

7. Sulfate adenyltransferase (SADT2), EC 2.7.7.4
   ATP + GTP + H2O + Sulfate → Adenosine 5'-phosphosulfate + GDP + Phosphate + Diphosphate  (cytosol)
   Genes: WP_035902527.1 or (WP_035902919.1 and WP_084763992.1)

8. Adenylyl-sulfate kinase (ADSK), EC 2.7.1.25
   Adenosine 5'-phosphosulfate + ATP → ADP + H+ + 3'-Phosphoadenylyl sulfate  (cytosol)
   Genes: WP_035901860.1 or (WP_035902919.1 and WP_084763992.1)

9. Phosphoadenylyl-sulfate reductase (thioredoxin) (PAPSR), EC 1.8.4.8
   3'-Phosphoadenylyl sulfate + Reduced thioredoxin → 2 H+ + Adenosine 3',5'-bisphosphate + Sulfite + Oxidized thioredoxin  (cytosol)
   Genes: WP_035902921.1 or WP_035904241.1 or WP_035904776.1

10. 3',5'-bisphosphate nucleotidase (BPNT), EC 3.1.3.7
   H2O + Adenosine 3',5'-bisphosphate → AMP + Phosphate  (cytosol)

11. Serine O-acetyltransferase (SERAT), EC 2.3.1.30
   Acetyl-CoA + L-Serine ⇌ O-Acetyl-L-serine + CoA  (cytosol)
   Genes: WP_035905663.1 or WP_052112426.1

12. O-acetyl-L-serine sulfhydrylase (SLCYSS), EC 2.5.1.47
   O-Acetyl-L-serine + Thiosulfate → Acetate + S-Sulfo-L-cysteine  (cytosol)
   Genes: WP_035905432.1

Genes: WP_035901860.1, WP_035902919.1, WP_084763992.1, WP_035905432.1, WP_035901946.1, WP_035902405.1, WP_035902837.1, WP_052111732.1, WP_035902286.1, WP_084764357.1, WP_035902921.1, WP_035904241.1, WP_035904776.1, WP_035902527.1, WP_035905663.1, WP_052112426.1